EMBL GEMs Pseudopedobacter saltans DSM 12145: Methionine Metabolism
Organism: Pseudopedobacter saltans DSM 12145
18 reactions and 13 genes.
The model file names no subsystems; reactions are grouped by the subsystem or pathway that their identifiers have in BiGG, VMH, KEGG or MetaCyc, so a group may be only a fragment of its pathway.

1. Homoserine O trans acetylase, EC 2.3.1.31
   Acetyl-CoA + L-Homoserine <=> Coenzyme A + O Acetyl L homoserine  (cytosol)
   Genes: WP_013632224.1

2. O acetylhomoserine  thiol  lyase, EC 2.5.1.49
   Hydrogen sulfide + O Acetyl L homoserine => Acetate + H+ + L-Homocysteine  (cytosol)
   Genes: WP_013631322.1 or WP_013632222.1 or WP_013632224.1

3. Adenosylhomocysteinase, EC 3.3.1.1
   S-Adenosyl-L-homocysteine + H2O <=> Adenosine + L-Homocysteine  (cytosol)
   Genes: WP_041537150.1

4. Methionine synthase, EC 2.1.1.13
   5-Methyltetrahydrofolate + L-Homocysteine => H+ + L-Methionine + 5,6,7,8-Tetrahydrofolate  (cytosol)
   Genes: WP_013632061.1 or WP_013634433.1

5. Methionine adenosyltransferase, EC 2.5.1.6
   ATP + H2O + L-Methionine => S-Adenosyl-L-methionine + Phosphate + Diphosphate  (cytosol)
   Genes: WP_013633994.1

6. Cytosine 5 methyltransferase, EC 2.1.1.37
   S-Adenosyl-L-methionine + Cytosine <=> S-Adenosyl-L-homocysteine + H+ + 5-Methylcytosine  (cytosol)

7. Methionine g lyase, EC 4.4.1.11
   H2O + L-Methionine => 2-Oxobutanoate + Ammonium + Methanethiol  (cytosol)
   Genes: WP_013631322.1

8. Methionine oxidation (spontaneous)
   Hydrogen peroxide + L-Methionine => H2O + L-Methionine Sulfoxide  (cytosol)
   Genes: none (spontaneous)

9. L-methionine-S-oxide reductase, EC 1.8.4.14
   L-Methionine Sulfoxide + Reduced thioredoxin => H2O + L-Methionine + Oxidized thioredoxin  (cytosol)
   Genes: WP_013633204.1 or WP_013633872.1 or (WP_013633286.1 and WP_013633872.1)

10. Methionine oxidation 2 (spontaneous)
   Hydrogen peroxide + L-Methionine => H2O + L-methionine-R-sulfoxide  (cytosol)
   Genes: none (spontaneous)

11. L-methionine-R-sulfoxide reductase, EC 1.8.4.14
   L-methionine-R-sulfoxide + Reduced thioredoxin => H2O + L-Methionine + Oxidized thioredoxin  (cytosol)
   Genes: WP_013633464.1 or WP_013633872.1 or (WP_013633286.1 and WP_013633462.1)

12. METS, EC 2.1.1.13
   5-Methyltetrahydrofolate + L-Homocysteine => L-Methionine + 5,6,7,8-Tetrahydrofolate  (cytosol)
   Genes: WP_013632061.1 or WP_013634433.1

13. Metb1, EC 2.5.1.48
   L-Cysteine + O Acetyl L homoserine => Acetate + L-Cystathionine + H+  (cytosol)
   Genes: WP_013632222.1

14. Cystathionine g lyase, EC 4.4.1.1
   L-Cystathionine + H2O => 2-Oxobutanoate + L-Cysteine + Ammonium  (cytosol)
   Genes: WP_013632222.1

15. O-succinylhomoserine lyase (L-cysteine), EC 2.5.1.48
   L-Cysteine + O-Succinyl-L-homoserine => L-Cystathionine + H+ + Succinate  (cytosol)
   Genes: WP_013632222.1 or (WP_013631322.1 and WP_013632222.1)

16. Homoserine O-succinyltransferase, EC 2.3.1.46
   L-Homoserine + Succinyl-CoA => Coenzyme A + O-Succinyl-L-homoserine  (cytosol)
   Genes: WP_013633687.1

17. O-succinylhomoserine lyase (H2S), EC 2.5.1.48
   Hydrogen sulfide + O-Succinyl-L-homoserine => H+ + L-Homocysteine + Succinate  (cytosol)
   Genes: WP_013632222.1 or WP_013632224.1

18. O succinylhomoserine lyase  elimination   reversible, EC 4.2.99.9
   H2O + O-Succinyl-L-homoserine => 2-Oxobutanoate + H+ + Ammonium + Succinate  (cytosol)
   Genes: WP_013632222.1 or (WP_013631322.1 and WP_013632222.1)

Genes: WP_041537150.1, WP_013631322.1, WP_013632222.1, WP_013632224.1, WP_013633687.1, WP_013633994.1, WP_013632061.1, WP_013634433.1, WP_013633204.1, WP_013633872.1, WP_013633286.1, WP_013633464.1, WP_013633462.1